Carbohydrate metabolism

Organism: Triticum aestivum
Source: Plant Reactome R-TAE-2883407; GO: carbohydrate metabolic process (GO:0005975)

Inferred computationally, by protein orthology, from the curated rice pathway; names of forms and residue numbers follow that pathway's proteins.

Parent pathway: Metabolism and regulation
Contains the pathways:
- CMP-KDO biosynthesis II (from D-arabinose 5-phosphate)
- Cytosolic glycolysis
- Plastid glycolysis
- Calvin cycle
- Dolichyl-diphosphooligosaccharide biosynthesis
- Stachyose biosynthesis
- Cellulose biosynthesis
- Starch biosynthesis
- Sucrose biosynthesis
- GDP-D-rhamnose biosynthesis
- GDP-L-fucose biosynthesis I (from GDP-D-mannose)
- GDP-mannose metabolism
- Peptidoglycan biosynthesis I
- UDP-D-glucuronate biosynthesis (from myo-inositol)
- UDP-D-xylose biosynthesis
- UDP-L-arabinose biosynthesis and transport
- UDP-D-apiose biosynthesis
- Fructan biosynthesis
- Galactose degradation II
- Glycerol degradation I
- Mannose degradation
- Trehalose biosynthesis I
- Trehalose degradation II
- Xylan biosynthesis
- Xyloglucan biosynthesis
- Xylogalacturonan biosynthesis
- Xylose degradation

Genes (sub-pathways included) (493): AGP-L, FBP, LOC100037524, LOC100037526, LOC100037637, LOC100136993, LOC100137008, LOC100270668, LOC100682404, LOC100682501, LOC101290591, LOC101290630, LOC101669846, LOC123040752, LOC123043050, LOC123043396, LOC123043398, LOC123043436, LOC123043677, LOC123043781, LOC123043846, LOC123044028, LOC123044655, LOC123045072, LOC123045551, LOC123045948, LOC123046145, LOC123046325, LOC123046728, LOC123046881, LOC123046997, LOC123047130, LOC123047460, LOC123049002, LOC123050951, LOC123051131, LOC123051262, LOC123051323, LOC123051441, LOC123051534, LOC123051637, LOC123051683, LOC123051720, LOC123051903, LOC123052532, LOC123052694, LOC123053041, LOC123053042, LOC123053816, LOC123053932, LOC123054030, LOC123054180, LOC123054575, LOC123054641, LOC123054669, LOC123054717, LOC123055260, LOC123059890, LOC123059962, LOC123060420, LOC123060587, LOC123060806, LOC123062060, LOC123062328, LOC123062549, LOC123062809, LOC123063086, LOC123063345, LOC123063415, LOC123067864, LOC123068029, LOC123068306, LOC123068341, LOC123068960, LOC123070786, LOC123071092, LOC123071437, LOC123071651, LOC123072397, LOC123072790, LOC123075649, LOC123076775, LOC123076846, LOC123076851, LOC123076890, LOC123077712, LOC123079172, LOC123079464, LOC123079778, LOC123079806, LOC123079984, LOC123079989, LOC123079991, LOC123080638, LOC123080956, LOC123082266, LOC123084685, LOC123085122, LOC123085283, LOC123085466, LOC123085854, LOC123086512, LOC123087100, LOC123087796, LOC123087889, LOC123088174, LOC123088406, LOC123090881, LOC123091483, LOC123091799, LOC123092190, LOC123092369, LOC123092442, LOC123092576, LOC123092638, LOC123092761, LOC123092911, LOC123092913, LOC123093298, LOC123093421, LOC123093476, LOC123093580, LOC123094483, LOC123095906, LOC123096447, LOC123097184, LOC123097521, LOC123097684, LOC123097686, LOC123097883, LOC123097948, LOC123098055, LOC123098190, LOC123098192, LOC123098569, LOC123098601, LOC123098698, LOC123098756, LOC123098850, LOC123099234, LOC123099576, LOC123102592, LOC123103012, LOC123103338, LOC123103683, LOC123103847, LOC123104030, LOC123104304, LOC123104334, LOC123104489, LOC123104574, LOC123105079, LOC123105261, LOC123105627, LOC123105786, LOC123106459, LOC123106843, LOC123107153, LOC123107450, LOC123107778, LOC123108582, LOC123110776, LOC123111163, LOC123111653, LOC123112076, LOC123112203, LOC123112261, LOC123112539, LOC123112560, LOC123112614, LOC123112760, LOC123112845, LOC123113033, LOC123113372, LOC123113519, LOC123113861, LOC123114130, LOC123114600, LOC123115586, LOC123115949, LOC123119061, LOC123119777, LOC123120720, LOC123121462, LOC123121610, LOC123121734, LOC123121778, LOC123122039, LOC123122059, LOC123122101, LOC123122343, LOC123122544, LOC123122663, LOC123122887, LOC123123050, LOC123123364, LOC123123446, LOC123123618, LOC123124209, LOC123124237, LOC123124561, LOC123124613, LOC123127453, LOC123128079, LOC123128383, LOC123128476, LOC123128724, LOC123129210, LOC123130544, LOC123131018, LOC123131609, LOC123131665, LOC123131692, LOC123132578, LOC123134090, LOC123134590, LOC123135451, LOC123135452, LOC123135453, LOC123135454, LOC123135519, LOC123135765, LOC123135816, LOC123135892, LOC123135952, LOC123137076, LOC123137868, LOC123137913, LOC123138946, LOC123139001, LOC123140133, LOC123140281, LOC123140702, LOC123141400, LOC123141848, LOC123141968, LOC123143047, LOC123143048, LOC123143050, LOC123143097, LOC123143460, LOC123143751, LOC123144096, LOC123144162, LOC123145499, LOC123145599, LOC123145852, LOC123145863, LOC123146364, LOC123147466, LOC123147790, LOC123148000, LOC123148007, LOC123148234, LOC123148643, LOC123149262, LOC123149430, LOC123149769, LOC123149843, LOC123149877, LOC123150035, LOC123150330, LOC123151259, LOC123151316, LOC123151344, LOC123151415, LOC123151528, LOC123151910, LOC123152048, LOC123154225, LOC123154578, LOC123156872, LOC123157039, LOC123157133, LOC123157257, LOC123157707, LOC123158613, LOC123159552, LOC123159571, LOC123160203, LOC123160342, LOC123160475, LOC123160565, LOC123160623, LOC123160647, LOC123161317, LOC123161565, LOC123162636, LOC123163161, LOC123163925, LOC123164076, LOC123164468, LOC123164512, LOC123165497, LOC123165514, LOC123165617, LOC123165694, LOC123165782, LOC123165873, LOC123166016, LOC123166052, LOC123166750, LOC123166827, LOC123167099, LOC123167228, LOC123167316, LOC123168117, LOC123168481, LOC123169389, LOC123169450, LOC123169620, LOC123169823, LOC123169852, LOC123170078, LOC123170231, LOC123171571, LOC123172359, LOC123180029, LOC123180177, LOC123180205, LOC123180520, LOC123180675, LOC123180992, LOC123181494, LOC123181612, LOC123182767, LOC123183071, LOC123184810, LOC123187086, LOC123187224, LOC123187256, LOC123187386, LOC123187424, LOC123187455, LOC123187500, LOC123187571, LOC123187632, LOC123187785, LOC123188410, LOC123188559, LOC123188686, LOC123188950, LOC123189823, LOC123189916, LOC123190070, LOC123190441, LOC123190488, LOC123190560, LOC123190672, LOC123190794, LOC123191353, LOC542808, LOC542831, LOC542837, LOC542856, LOC542872, LOC542875, LOC542884, LOC542971, LOC542972, LOC542986, LOC543056, LOC543168, LOC543278, LOC543299, LOC543331, LOC543332, LOC543348, LOC543390, LOC543395, LOC543484, LOC606397, LOC780587, LOC780594, LOC780596, RBCS, TraesARI3A03G01486520, TraesARI6B03G03457230, TraesARI6D03G03714430, TraesCS1A02G116200, TraesCS1A02G196100, TraesCS1A02G208400, TraesCS1A02G210400, TraesCS1A02G353300, TraesCS1B02G210700, TraesCS1B02G222400, TraesCS1B02G224300, TraesCS1B02G419100, TraesCS1B02G449700, TraesCS1D02G186500, TraesCS1D02G211600, TraesCS1D02G399000, TraesCS2A02G005200, TraesCS2A02G066900, TraesCS2A02G075200, TraesCS2A02G168200, TraesCS2A02G174400, TraesCS2A02G310300, TraesCS2A02G344600, TraesCS2B02G090100, TraesCS2B02G107200, TraesCS2B02G114700, TraesCS2B02G200900, TraesCS2B02G290400, TraesCS2B02G342200, TraesCS2B02G491700, TraesCS2D02G069500, TraesCS2D02G098000, TraesCS2D02G175600, TraesCS2D02G181700, TraesCS2D02G322900, TraesCS3A02G020300, TraesCS3A02G391100, TraesCS3A02G520600, TraesCS3B02G025200, TraesCS3B02G052900, TraesCS3B02G159900, TraesCS3B02G392000, TraesCS3B02G422900, TraesCS3B02G461800, TraesCS3B02G540800, TraesCS3D02G420300, TraesCS4A02G062700, TraesCS4A02G120100, TraesCS4A02G120300, TraesCS4A02G264600, TraesCS4A02G389300, TraesCS4A02G409300, TraesCS4A02G492600, TraesCS4B02G289200, TraesCS4B02G391200, TraesCS4D02G047300, TraesCS4D02G206000, TraesCS5A02G002700, TraesCS5A02G009400, TraesCS5A02G183100, TraesCS5A02G281600, TraesCS5A02G367800, TraesCS5A02G459400, TraesCS5B02G181300, TraesCS5B02G202200, TraesCS5B02G315700, TraesCS5B02G370000, TraesCS5D02G043600, TraesCS5D02G188200, TraesCS5D02G321100, TraesCS6A02G023100, TraesCS6A02G023200, TraesCS6A02G063200, TraesCS6A02G071400, TraesCS6A02G112800, TraesCS6A02G144800, TraesCS6A02G151100, TraesCS6B02G141400, TraesCS6B02G173000, TraesCS6B02G179200, TraesCS6B02G179400, TraesCS6B02G315100, TraesCS6B02G350600, TraesCS6D02G026500, TraesCS6D02G061600, TraesCS6D02G069600, TraesCS6D02G133800, TraesCS6D02G141300, TraesCS6D02G266700, TraesCS6D02G299300, TraesCS7A02G033100, TraesCS7A02G071100, TraesCS7A02G089800, TraesCS7A02G124700, TraesCS7A02G170800, TraesCS7A02G170900, TraesCS7A02G189000, TraesCS7A02G287400, TraesCS7A02G473900, TraesCS7A02G549100, TraesCS7A02G549200, TraesCS7B02G018600, TraesCS7B02G034600, TraesCS7B02G075800, TraesCS7B02G076000, TraesCS7B02G112500, TraesCS7B02G178500, TraesCS7B02G472400, TraesCS7B02G472500, TraesCS7D02G029700, TraesCS7D02G154100, TraesCS7D02G171500, TraesCS7D02G208100, TraesCS7D02G460700, TraesCS7D02G490100, TraesCS7D02G535400, TraesCS7D02G535500